Organism: Turnix velox. Proteins placed by automatic annotation (unreviewed entries).

Member: phosphoenolpyruvate carboxykinase (GTP) (EC 4.1.1.32). Genes: Pck1 (TURVEL_R06269, A0A7L3LQS7)
  oxaloacetate + GTP = phosphoenolpyruvate + GDP + CO2 [RHEA:10388]
  L-seryl-[protein] + GTP = O-phospho-L-seryl-[protein] + GDP + H(+) [RHEA:64020]
Member: fructose-bisphosphatase (EC 3.1.3.11). Genes: Fbp2 (TURVEL_R01939, A0A7L3LJ61), Fbp1 (TURVEL_R01938, A0A7L3LM67)
  beta-D-fructose 1,6-bisphosphate + H2O = beta-D-fructose 6-phosphate + phosphate [RHEA:11064]
Member: glucose-6-phosphatase (EC 3.1.3.9). Genes: G6pc2 (TURVEL_R07486, A0A7L3L3S2), G6pc (TURVEL_R12543, A0A7L3LER1)
  D-glucose 6-phosphate + H2O = D-glucose + phosphate [RHEA:16689]
Member: triose-phosphate isomerase (EC 5.3.1.1); methylglyoxal synthase (EC 4.2.3.3). Genes: Tpi1 (TURVEL_R04080, A0A7L3LQR2)
  D-glyceraldehyde 3-phosphate = dihydroxyacetone phosphate [RHEA:18585]
  dihydroxyacetone phosphate = methylglyoxal + phosphate [RHEA:17937]

Pathway: gluconeogenesis (carbohydrate biosynthesis) in Turnix velox.
